Pathway: Oxidative phosphorylation - Pseudomonas coronafaciens pv. oryzae
KEGG pathway pcof00190
Organism: Pseudomonas coronafaciens pv. oryzae (Prokaryotes > Bacteria > other Gammaproteobacteria > Pseudomonas)
Derived from the reference map by orthology, which does not show that the pathway is active here.
Class: Metabolism > Energy metabolism

[Reactions]
  Succinate + Quinone => Fumarate + Hydroquinone. Quinone + Succinate <=> Hydroquinone + Fumarate (R02164, EC 1.3.5.1). Catalysed by succinate dehydrogenase flavoprotein subunit: POR16_09155; succinate dehydrogenase iron-sulfur subunit: sdhB (POR16_09160); succinate dehydrogenase cytochrome b subunit: sdhC (POR16_09145); succinate dehydrogenase membrane anchor subunit: sdhD (POR16_09150).
  Ubiquinone + NADH + H+ => Ubiquinol + NAD+. Ubiquinone + NADH + H+ + 4 H+ <=> Ubiquinol + NAD+ + 4 H+ (R11945, EC 7.1.1.2). Catalysed by NADH-quinone oxidoreductase subunit E: nuoE (POR16_14530); NADH-quinone oxidoreductase subunit F: nuoF (POR16_14535); NADH-quinone oxidoreductase subunit G: nuoG (POR16_14540); NADH-quinone oxidoreductase subunit H: nuoH (POR16_14545); NADH-quinone oxidoreductase subunit I: nuoI (POR16_14550); NADH-quinone oxidoreductase subunit J: nuoJ (POR16_14555); NADH-quinone oxidoreductase subunit K: nuoK (POR16_14560); NADH-quinone oxidoreductase subunit L: nuoL (POR16_14565); NADH-quinone oxidoreductase subunit M: nuoM (POR16_14570); NADH-quinone oxidoreductase subunit N: nuoN (POR16_14575); NADH-quinone oxidoreductase subunit C/D: nuoC (POR16_14525).

[Other genes on the map]
  POR16_14515: NADH-quinone oxidoreductase subunit
  POR16_14520: NADH-quinone oxidoreductase subunit
  POR16_20235: FAD-dependent oxidoreductase [K03885; EC 1.6.5.9]
  cyoE (POR16_18530): protoheme IX farnesyltransferase [K02257; EC 2.5.1.141]
  cyoD (POR16_18535): cytochrome o ubiquinol oxidase subunit IV [K02300]
  POR16_01090: cytochrome c oxidase assembly protein [K02258]
  ccoN (POR16_08240): cytochrome-c oxidase, cbb3-type subunit I [K00404; EC 7.1.1.9]
  ccoO (POR16_08235): cytochrome-c oxidase, cbb3-type subunit II [K00405]
  POR16_08230: CcoQ/FixQ family Cbb3-type cytochrome c oxidase assembly chaperone [K00407]
  ccoP (POR16_08225): cytochrome-c oxidase, cbb3-type subunit III [K00406]
  POR16_18540: cytochrome o ubiquinol oxidase subunit III [K02299]
  cyoB (POR16_18545): cytochrome o ubiquinol oxidase subunit I [K02298; EC 7.1.1.3]
  cyoA (POR16_18550): ubiquinol oxidase subunit II [K02297; EC 7.1.1.3]
  POR16_03870: cytochrome ubiquinol oxidase subunit I [K00425; EC 7.1.1.7]
  cydB (POR16_03875): cytochrome d ubiquinol oxidase subunit II [K00426; EC 7.1.1.7]
  POR16_08535: c-type cytochrome [K08738]
  atpA (POR16_25335): F0F1 ATP synthase subunit alpha [K02111; EC 7.1.2.2, 7.2.2.1]
  atpD (POR16_25325): F0F1 ATP synthase subunit beta [K02112; EC 7.1.2.2, 7.2.2.1]
  atpG (POR16_25330): F0F1 ATP synthase subunit gamma [K02115]
  POR16_25340: F0F1 ATP synthase subunit delta [K02113]
  POR16_25320: F0F1 ATP synthase subunit epsilon [K02114]
  atpB (POR16_25355): F0F1 ATP synthase subunit [K02108]
  POR16_25345: F0F1 ATP synthase subunit
  atpE (POR16_25350): F0F1 ATP synthase subunit [K02110]

[Modules complete in this genome]
  Cytochrome c oxidase, cbb3-type (M00156)
  NADH:quinone oxidoreductase, prokaryotes (M00144)
  Succinate dehydrogenase, prokaryotes (M00149)
  Cytochrome o ubiquinol oxidase (M00417)
  F-type ATPase, prokaryotes and chloroplasts (M00157)
